Myo-inositol degradation into D-glucuronate in Tigriopus californicus

Class: Polyol metabolism. Proteins placed by automatic annotation (unreviewed entries).

Sub-pathway: D-glucuronate from myo-inositol
Step 1 of 1: inositol oxygenase (EC 1.13.99.1). Genes: TCAL_09687 (A0A553NZ13)
  myo-inositol + O2 = D-glucuronate + H2O + H(+) [RHEA:23696]
